Lipid metabolism > glycerolipid biosynthesis > diacylglycerol > phosphatidate phosphatase (LPP-alpha)
Acer truncatum, MapMan bin assignment (PLAZA 5.0)

Identifier: 5.2.2.1
Parent bin: Lipid metabolism > glycerolipid biosynthesis > diacylglycerol

Genes assigned to this bin (7):
Atru.chr11.257, Atru.chr11.255, Atru.chr11.249, Atru.chr1.1610, Atru.chr11.251, Atru.chr11.282, Atru.chr11.262
